A KEGG organism pathway
Organism: Sarcophilus harrisii (Tasmanian devil) (Eukaryotes > Animals > Mammals > other Metatheria)
Derived from the reference map by orthology, which does not show that the pathway is active here.

Reactions
* Phenylpyruvate <=> L-Phenylalanine. L-Phenylalanine + 2-Oxoglutarate <=> Phenylpyruvate + L-Glutamate (R00694, EC 2.6.1.1, 2.6.1.5). Catalysed by tyrosine aminotransferase: TAT (100925059); aspartate aminotransferase, cytoplasmic: GOT1L1 (100917383), GOT1 (100919097); aspartate aminotransferase, mitochondrial: GOT2 (100914782).
* Phenylpyruvate => 2-Hydroxyphenylacetate. Phenylpyruvate + Oxygen <=> 2-Hydroxyphenylacetate + CO2 (R01372, EC 1.13.11.27). Catalysed by 4-hydroxyphenylpyruvate dioxygenase: HPD (100928353).
* Phenylacetaldehyde <=> Phenylacetic acid. Phenylacetaldehyde + NAD+ + H2O <=> Phenylacetic acid + NADH + H+ (R02536, EC 1.2.1.5). Catalysed by aldehyde dehydrogenase (NAD(P)+): ALDH3B1 (100932557), 100933346, ALDH3A1 (100934715).
* Phenylacetaldehyde <=> Phenylacetic acid. Phenylacetaldehyde + NADP+ + H2O <=> Phenylacetic acid + NADPH + H+ (R02537, EC 1.2.1.5). Catalysed by aldehyde dehydrogenase (NAD(P)+): ALDH3B1, 100933346, ALDH3A1.
* Phenylpyruvate <=> 2-Hydroxy-3-phenylpropenoate (R01378, EC 5.3.2.1). Catalysed by phenylpyruvate tautomerase: MIF (116420904).
* L-Phenylalanine => Phenylpyruvate. L-Phenylalanine + H2O + Oxygen <=> Phenylpyruvate + Ammonia + Hydrogen peroxide (R00689, EC 1.4.3.2). Catalysed by L-amino-acid oxidase: 100917854, 100918118, 100923259, 100932442, IL4I1 (116422917).
* L-Phenylalanine => Phenethylamine. L-Phenylalanine <=> Phenethylamine + CO2 (R00699, EC 4.1.1.28). Catalysed by aromatic-L-amino-acid/L-tryptophan decarboxylase: DDC (100917570).
* Phenethylamine <=> Phenylacetaldehyde. Phenethylamine + Oxygen + H2O <=> Phenylacetaldehyde + Ammonia + Hydrogen peroxide (R02613, EC 1.4.3.21, 1.4.3.4). Catalysed by monoamine oxidase: 100919856, MAOA (100920121); primary-amine oxidase: 100916389, 100931056.
* L-Phenylalanine => L-Tyrosine. Tetrahydrobiopterin + L-Phenylalanine + Oxygen <=> Dihydrobiopterin + L-Tyrosine + H2O (R01795, EC 1.14.16.1). Catalysed by phenylalanine-4-hydroxylase: PAH (100919346).

Name of this pathway: Phenylalanine metabolism - Sarcophilus harrisii (Tasmanian devil)
KEGG pathway shr00360
Class: Metabolism > Amino acid metabolism
